Pathway: Pantothenate and CoA biosynthesis - Marinimicrobium sp. C6131
KEGG pathway mke00770
Organism: Marinimicrobium sp. C6131 (Prokaryotes > Bacteria > other Gammaproteobacteria > Marinimicrobium)
Projected from a reference pathway through KEGG orthologs, so not all of it need apply to this organism.
Class: Metabolism > Metabolism of cofactors and vitamins

Pantothenate biosynthesis, valine/L-aspartate => pantothenate (module M00119, partly present):
1) L-Valine <=> 3-Methyl-2-oxobutanoic acid. L-Valine + 2-Oxoglutarate <=> 3-Methyl-2-oxobutanoic acid + L-Glutamate (R01214, EC 2.6.1.42). Catalysed by branched-chain amino acid aminotransferase: OOT55_11485.
2) 3-Methyl-2-oxobutanoic acid => 2-Dehydropantoate. 5,10-Methylenetetrahydrofolate + 3-Methyl-2-oxobutanoic acid + H2O <=> Tetrahydrofolate + 2-Dehydropantoate (R01226, EC 2.1.2.11). Catalysed by 3-methyl-2-oxobutanoate hydroxymethyltransferase: panB (OOT55_09020).
3) 2-Dehydropantoate <=> (R)-Pantoate. Reaction R02472. No gene is listed for this step.
4) New starting compound: L-Aspartate => beta-Alanine. L-Aspartate <=> beta-Alanine + CO2 (R00489, EC 4.1.1.11). Catalysed by aspartate 1-decarboxylase: OOT55_16765.
5) (R)-Pantoate + beta-Alanine => Pantothenate. ATP + (R)-Pantoate + beta-Alanine <=> AMP + Diphosphate + Pantothenate (R02473, EC 6.3.2.1). Catalysed by pantoate--beta-alanine ligase: panC (OOT55_16760).

Further reactions:
  D-4'-Phosphopantothenate => (R)-4'-Phosphopantothenoyl-L-cysteine. CTP + D-4'-Phosphopantothenate + L-Cysteine <=> CMP + Diphosphate + (R)-4'-Phosphopantothenoyl-L-cysteine (R04231, EC 6.3.2.5). Catalysed by phosphopantothenoylcysteine decarboxylase / phosphopantothenate---cysteine ligase: coaBC (OOT55_12940).
  (R)-4'-Phosphopantothenoyl-L-cysteine => Pantetheine 4'-phosphate. (R)-4'-Phosphopantothenoyl-L-cysteine <=> Pantetheine 4'-phosphate + CO2 (R03269, EC 4.1.1.36). Catalysed by phosphopantothenoylcysteine decarboxylase / phosphopantothenate---cysteine ligase: coaBC.
  Pantetheine 4'-phosphate <=> Dephospho-CoA. ATP + Pantetheine 4'-phosphate <=> Diphosphate + Dephospho-CoA (R03035, EC 2.7.7.3). Catalysed by pantetheine-phosphate adenylyltransferase: coaD (OOT55_12740).
  Dephospho-CoA => CoA. ATP + Dephospho-CoA <=> ADP + CoA (R00130, EC 2.7.1.24). Catalysed by dephospho-CoA kinase: coaE (OOT55_08750).
  Pantetheine 4'-phosphate <=> Dephospho-CoA. Dephospho-CoA + H2O <=> Pantetheine 4'-phosphate + AMP (R03036, EC 3.6.1.9). Catalysed by nucleoside triphosphate diphosphatase: mazG (OOT55_06920).
  Pyruvate => (S)-2-Acetolactate. (S)-2-Acetolactate + CO2 <=> 2 Pyruvate (R00226, EC 2.2.1.6). Catalysed by acetolactate synthase I/II/III large subunit: OOT55_01220; acetolactate synthase I/III small subunit: ilvN (OOT55_01225).
  (S)-2-Acetolactate => (R)-2,3-Dihydroxy-3-methylbutanoate. (R)-2,3-Dihydroxy-3-methylbutanoate + NADP+ <=> (S)-2-Acetolactate + NADPH + H+ (R04439, EC 1.1.1.86). Catalysed by ketol-acid reductoisomerase: ilvC (OOT55_01260).
  (R)-2,3-Dihydroxy-3-methylbutanoate => 3-Methyl-2-oxobutanoic acid. (R)-2,3-Dihydroxy-3-methylbutanoate <=> 3-Methyl-2-oxobutanoic acid + H2O (R04441, EC 4.2.1.9). Catalysed by dihydroxy-acid dehydratase: ilvD (OOT55_08390), ilvD (OOT55_11520).

Modules complete in this genome:
  Valine/isoleucine biosynthesis, pyruvate => valine / 2-oxobutanoate => isoleucine (M00019)
